Pathway: Integrated stress response (ISR) signaling pathway - Actinomadura welshii
KEGG pathway aws04156
Organism: Actinomadura welshii (Prokaryotes > Bacteria > Actinomycetota > Actinomadura)
Genes are placed on KEGG's reference pathway by orthology. The organism may not use every step.
Class: Cellular Processes > Cell growth and death

Genes
* dnaK (ACN3XK_02355): molecular chaperone DnaK [K04043]
* dnaK (ACN3XK_02450): molecular chaperone DnaK [K04043]
* dnaK (ACN3XK_17420): molecular chaperone DnaK [K04043]
* dnaK (ACN3XK_17505): molecular chaperone DnaK [K04043]
* groL (ACN3XK_09360): (GenBank) chaperonin GroEL [K04077; EC 5.6.1.7]
* groL (ACN3XK_10105): (GenBank) chaperonin GroEL [K04077; EC 5.6.1.7]
* groL (ACN3XK_56560): (GenBank) chaperonin GroEL [K04077; EC 5.6.1.7]
* groL (ACN3XK_57155): (GenBank) chaperonin GroEL [K04077; EC 5.6.1.7]
